Glycerophospholipid metabolism in Pyrobaculum ferrireducens

Class: Membrane lipid metabolism. Proteins placed by automatic annotation (unreviewed entries).

Member: sn-glycerol-1-phosphate dehydrogenase (EC 1.1.1.261). Genes: egsA (P186_0043, G7VDT0)
  sn-glycerol 1-phosphate + NADP(+) = dihydroxyacetone phosphate + NADPH + H(+) [RHEA:21416]
  sn-glycerol 1-phosphate + NAD(+) = dihydroxyacetone phosphate + NADH + H(+) [RHEA:21412]
Member: phosphoglycerol geranylgeranyltransferase (EC 2.5.1.41). Genes: P186_1474 (G7VET1)
  sn-glycerol 1-phosphate + (2E,6E,10E)-geranylgeranyl diphosphate = sn-3-O-(geranylgeranyl)glycerol 1-phosphate + diphosphate [RHEA:23404]
Member: CDP-2,3-bis-(O-geranylgeranyl)-sn-glycerol synthase (EC 2.7.7.67). Genes: carS (P186_2173, G7VB68)
  2,3-bis-O-(geranylgeranyl)-sn-glycerol 1-phosphate + CTP + H(+) = CDP-2,3-bis-O-(geranylgeranyl)-sn-glycerol + diphosphate [RHEA:25690]
